# Klhl30
Organism: Mus musculus (translated from human by orthology)
Evidence: text mining, prediction, high-throughput screens or automatic expansion of pathway diagrams; not curated as such by hand
Identifier: Q8C3F7
Protein name: Kelch-like protein 30

Text-mined or predicted regulation:
Transcription factors without a cited paper, each regulates transcription of Klhl30: Cebpa, Egr1, Foxa1, Stat1, Tfap2c [PAZAR, DoRothEA confidence D]; Cebpb [ENCODE-proximal]; Ctcf [ENCODE-distal, PAZAR, DoRothEA confidence D]; Esr1 [HOCOMOCO, PAZAR, DoRothEA confidence C]; Rad21, Tbp [ENCODE-distal]